Organism: Larus smithsonianus. Proteins placed by automatic annotation (unreviewed entries).

Member: 2-(3-amino-3-carboxypropyl)histidine synthase (EC 2.5.1.108). Genes: Dph1 (LARSMI_R12617, A0A852GX83)
  L-histidyl-[translation elongation factor 2] + S-adenosyl-L-methionine = 2-[(3S)-amino-3-carboxypropyl]-L-histidyl-[translation elongation factor 2] + S-methyl-5'-thioadenosine + H(+) [RHEA:36783]
Member: diphthine methyl ester synthase (EC 2.1.1.314). Genes: Dph5 (LARSMI_R13624, A0A852GV99)
  2-[(3S)-amino-3-carboxypropyl]-L-histidyl-[translation elongation factor 2] + 4 S-adenosyl-L-methionine = diphthine methyl ester-[translation elongation factor 2] + 4 S-adenosyl-L-homocysteine + 3 H(+) [RHEA:42652]
Other members. Genes: Dph2 (LARSMI_R10979, A0A852H474)

Pathway: peptidyl-diphthamide biosynthesis (protein modification) in Larus smithsonianus.
